Purine biosynthesis in Tetragenococcus halophilus NBRC 12172

Genome GCF_000283615.1 (Bacilli); 6 of 20 orthologous groups present.

- PurK, Phosphoribosylaminoimidazole carboxylase (NCAIR synthetase) (COG0026; EC 6.3.4.18): TEH_RS07455 (WP_014124910.1, 362 aa)
- PurB, Adenylosuccinate lyase (COG0015; EC 4.3.2.2): TEH_RS07450 (WP_014124909.1, 432 aa)
- PurA, Adenylosuccinate synthase (COG0104; EC 6.3.4.4): TEH_RS00075 (WP_014123411.1, 430 aa)
- GuaB, IMP dehydrogenase/GMP reductase (COG0516; EC 1.1.1.205): TEH_RS07440 (WP_014124907.1, 325 aa), TEH_RS12515 (WP_014125863.1, 494 aa)
- GuaA1, GMP synthase, glutamine amidotransferase domain (COG0518; EC 6.3.5.2): TEH_RS11300 (WP_014125667.1, 521 aa)
- GuaA2, GMP synthase, PP-ATPase domain/subunit (COG0519; EC 6.3.5.2): TEH_RS11300 (WP_014125667.1, 521 aa)
Not found in this genome: PurF (COG0034), PurD (COG0151), PurN (COG0299), PurT (COG0027), PurU (COG0788), PurL1 (COG0046), PurL2 (COG0047), PurS (COG1828), PurM (COG0150), PurE (COG0041), PurC (COG0152), PurH (COG0138), PurP (COG1759), PurO (COG3363)
